# Glycerolipid metabolism - Propioniciclava soli
KEGG pathway psoi00561
Organism: Propioniciclava soli (Prokaryotes > Bacteria > Actinomycetota > Propioniciclava)
Genes are placed on KEGG's reference pathway by orthology. The organism may not use every step.
Only part of this genome's gene assignments is listed here.
Class: Metabolism > Lipid metabolism

[Reactions]
* Digalactosyl-diacylglycerol => 1,2-Diacyl-3-beta-D-galactosyl-sn-glycerol. Digalactosyl-diacylglycerol + H2O <=> 1,2-Diacyl-3-beta-D-galactosyl-sn-glycerol + D-Galactose (R04470, EC 3.2.1.22). Catalysed by alpha-galactosidase: PCC79_13650, PCC79_14755.
* Glycerone => Glycerone phosphate. Phosphoenolpyruvate + Glycerone <=> Pyruvate + Glycerone phosphate (R01012, EC 2.7.1.121). Catalysed by phosphoenolpyruvate---glycerone phosphotransferase subunit DhaK: dhaK (PCC79_05330); phosphoenolpyruvate---glycerone phosphotransferase subunit DhaL: dhaL (PCC79_05335); phosphoenolpyruvate---glycerone phosphotransferase subunit DhaM: dhaM (PCC79_05340).
* Glycerol <=> D-Glyceraldehyde. Glycerol + NADP+ <=> D-Glyceraldehyde + NADPH + H+ (R01041, EC 1.1.1.2). Catalysed by alcohol dehydrogenase (NADP+): PCC79_13715.
